Organism: Coleophoma cylindrospora. Proteins placed by automatic annotation (unreviewed entries).

Sub-pathway: D-glyceraldehyde 3-phosphate and glycerone phosphate from D-glucose
Step 1 of 4: hexokinase (EC 2.7.1.1). Genes: BP6252_02803 (A0A3D8SG13)
  a D-hexose + ATP = a D-hexose 6-phosphate + ADP + H(+) [RHEA:22740]
  D-fructose + ATP = D-fructose 6-phosphate + ADP + H(+) [RHEA:16125]
Step 2 of 4: glucose-6-phosphate isomerase (EC 5.3.1.9). Genes: pgi (BP6252_13559, A0A3D8Q942)
  alpha-D-glucose 6-phosphate = beta-D-fructose 6-phosphate [RHEA:11816]
Step 3 of 4: 6-phosphofructokinase (EC 2.7.1.11). Genes: BP6252_11682 (A0A3D8QKE2)
  beta-D-fructose 6-phosphate + ATP = beta-D-fructose 1,6-bisphosphate + ADP + H(+) [RHEA:16109]
Step 4 of 4: fructose-bisphosphate aldolase (EC 4.1.2.13). Genes: BP6252_12968 (A0A3D8QDU1), BP6252_11916 (A0A3D8QFD3), BP6252_00963 (A0A3D8SRX8), BP6252_01710 (A0A3D8SV65)
  beta-D-fructose 1,6-bisphosphate = D-glyceraldehyde 3-phosphate + dihydroxyacetone phosphate [RHEA:14729]

Sub-pathway: D-glyceraldehyde 3-phosphate from glycerone phosphate
Step 1 of 1: triose-phosphate isomerase (EC 5.3.1.1). Genes: BP6252_04198 (A0A3D8S0B8), BP6252_00617 (A0A3D8SQJ9)
  D-glyceraldehyde 3-phosphate = dihydroxyacetone phosphate [RHEA:18585]

Sub-pathway: pyruvate from D-glyceraldehyde 3-phosphate
Step 1 of 5: glyceraldehyde-3-phosphate dehydrogenase (phosphorylating) (EC 1.2.1.12); glyceraldehyde-3-phosphate dehydrogenase (NAD(P)(+)) (phosphorylating) (EC 1.2.1.59). Genes: BP6252_00104 (A0A3D8SP61)
  D-glyceraldehyde 3-phosphate + phosphate + NAD(+) = (2R)-3-phospho-glyceroyl phosphate + NADH + H(+) [RHEA:10300]
Step 3 of 5: phosphoglycerate mutase (2,3-diphosphoglycerate-dependent) (EC 5.4.2.11); phosphoglycerate mutase (2,3-diphosphoglycerate-independent) (EC 5.4.2.12). Genes: BP6252_09335 (A0A3D8R1M3)
  (2R)-2-phosphoglycerate = (2R)-3-phosphoglycerate [RHEA:15901]
Step 4 of 5: phosphopyruvate hydratase (EC 4.2.1.11). Genes: BP6252_08015 (A0A3D8RBN7), BP6252_05371 (A0A3D8RTN0)
  (2R)-2-phosphoglycerate = phosphoenolpyruvate + H2O [RHEA:10164]
Step 5 of 5: pyruvate kinase (EC 2.7.1.40). Genes: BP6252_07195 (A0A3D8RH83)
  pyruvate + ATP = phosphoenolpyruvate + ADP + H(+) [RHEA:18157]

Not placed at a step:
Other members. Genes: BP6252_13047 (A0A3D8QE71), BP6252_09970 (A0A3D8QX50), BP6252_08399 (A0A3D8R5R0), BP6252_04776 (A0A3D8S1K2)

Pathway: glycolysis (carbohydrate degradation) in Coleophoma cylindrospora.
